# Oxidative phosphorylation - Arthrobacter koreensis
KEGG pathway ako00190
Organism: Arthrobacter koreensis (Prokaryotes > Bacteria > Actinomycetota > Arthrobacter)
Genes are placed on KEGG's reference pathway by orthology. The organism may not use every step.
Only part of this genome's gene assignments is listed here.
Class: Metabolism > Energy metabolism

Reactions
Succinate + Quinone => Fumarate + Hydroquinone. Quinone + Succinate <=> Hydroquinone + Fumarate (R02164, EC 1.3.5.1). Catalysed by succinate dehydrogenase flavoprotein subunit: sdhA (N9A08_04580); succinate dehydrogenase iron-sulfur subunit: N9A08_04575; succinate dehydrogenase cytochrome b subunit: sdhC (N9A08_04590).

Other genes on the map
cydB (N9A08_06895): cytochrome bd ubiquinol oxidase subunit II [K00426; EC 7.1.1.7]
atpB (N9A08_10690): F-type H+-transporting ATPase subunit a [K02108]
N9A08_10680: F0F1 ATP synthase subunit B [K02109]
atpE (N9A08_10685): F-type H+-transporting ATPase subunit c [K02110]
atpA (N9A08_10670): F-type H+/Na+-transporting ATPase subunit alpha [K02111; EC 7.1.2.2, 7.2.2.1]
atpD (N9A08_10660): F-type H+/Na+-transporting ATPase subunit beta [K02112; EC 7.1.2.2, 7.2.2.1]
N9A08_07170: V-type ATP synthase subunit D [K02120]
ctaD (N9A08_02285): cytochrome c oxidase subunit I [K02274; EC 7.1.1.9]
ctaD (N9A08_08550): cytochrome c oxidase subunit I [K02274; EC 7.1.1.9]
coxB (N9A08_08555): cytochrome c oxidase subunit II [K02275; EC 7.1.1.9]
ppk2 (N9A08_03400): polyphosphate kinase [K22468; EC 2.7.4.34]
N9A08_08545: cytochrome c oxidase subunit 4 [K27109; EC 7.1.1.9]

Modules complete in this genome
Succinate dehydrogenase, prokaryotes (M00149)
Cytochrome c oxidase, prokaryotes (M00155)
F-type ATPase, prokaryotes and chloroplasts (M00157)
